EMBL GEMs Nocardiopsis halotolerans DSM 44410: Aromatic Acid Breakdown
Organism: Nocardiopsis halotolerans DSM 44410
3 reactions and 2 genes.
The model file names no subsystems; reactions are grouped by the subsystem or pathway that their identifiers have in BiGG, VMH, KEGG or MetaCyc, so a group may be only a fragment of its pathway.

- H+ [periplasm] + 3 Hydroxyphenylacetic acid [periplasm] → H+ [cytosol] + 3 Hydroxyphenylacetic acid [cytosol]. HPA permease, encoded by WP_017570974.1.
- H+ + Nicotinamide adenine dinucleotide - reduced + O2 + 3 Hydroxyphenylacetic acid → H2O + Nicotinamide adenine dinucleotide + 3-4-Dihydroxyphenylacetate in the cytosol. HPA monooxygenase (EC 1.14.14.9), no gene assigned.
- Phenylacetic acid [extracellular space] ⇌ Phenylacetic acid [periplasm]. Phenylacetic acid transport via outer membrane porin, encoded by WP_017570058.1.